L-arginine degradation X (arginine monooxygenase pathway)

Organism: Zea mays CML103
Source: MaizeGDB_E2P2_CML103 E2P2 pathway table (computationally predicted pathway/genome database)

Identifier: ARGDEG-V-PWY
Pathway class: L-arginine Degradation
Evidence in the reference record: computational

Summary (from the reference record of this pathway):
Summary from MetaCyc:

Several Actinobacteria, including Streptomyces griseus, Streptomyces violaceochromogenes, Brevibacterium helvolum and Arthrobacter globiformis can utilize L-arginine as the sole source for carbon and nitrogen utilizing a pathway that involves the intermediate 4-guanidinobutanamide [PMID 7766193]. The same pathway was also observed in the eukaryotic parasite Leishmania donovani [PMID 3600696].

In this pathway L-arginine is degraded via 4-guanidinobutanamide, 4-guanidinobutanoate, and 4-aminobutanoate, which is eventually degraded via succinate semialdehyde into succinate, and fed into the TCA cycle I (prokaryotic) (see the pathway superpathway of 4-aminobutanoate degradation) [PMID 13373855, 5936244]. ammonia and urea are produced during this process, providing the direct nitrogen source for the organism (urea can be used after it is split by the enzyme urease into ammonia and CO2).

The enzymes involved, MONOMER-11564, MONOMER-11565, and MONOMER-11566, were shown to be induced by L-arginine added to the culture medium.

A commercial process has been developed to produce MONOMER-11564 from Streptomyces griseus in 20 and 200 liter tank fermentors.

There is also evidence that this pathway can occur in citrus trees (Citrus unshiu), and the intermediate compounds have been found in several other plant species.

Reactions in order:
1. dioxygen + L-arginine => H2O + CO2 + 4-guanidinobutanamide (EC 1.13.12.1; ARGININE-2-MONOOXYGENASE-RXN)
   no enzyme is linked to this step in the database
2. 4-guanidinobutanamide + H2O => ammonium + 4-guanidinobutanoate (EC 3.5.1.4; GUANIDINOBUTANAMIDE-NH3-RXN)
   enzyme: amidase, encoded by Zm00021ab055100, Zm00021ab055120, Zm00021ab109940, Zm00021ab124770, Zm00021ab258870
3. 4-guanidinobutanoate + H2O => 4-aminobutanoate + urea (EC 3.5.3.7; GUANIDINOBUTYRASE-RXN)
   no enzyme is linked to this step in the database

Genes (5): Zm00021ab055100, Zm00021ab055120, Zm00021ab109940, Zm00021ab124770, Zm00021ab258870
